Organism: Rhabdornis inornatus. Proteins placed by automatic annotation (unreviewed entries).

Sub-pathway: S-adenosyl-L-methionine from L-methionine
Step 1 of 1: methionine adenosyltransferase (EC 2.5.1.6). Genes: Mat1a (RHAINO_R02327, A0A7K9L1E7), Mat2a (RHAINO_R14109, A0A7K9LIU9)
  L-methionine + ATP + H2O = S-adenosyl-L-methionine + phosphate + diphosphate [RHEA:21080]

Not placed at a step:
Other members. Genes: Mat2b (RHAINO_R14295, A0A7K9LR29)

Pathway: S-adenosyl-L-methionine biosynthesis (amino-acid biosynthesis) in Rhabdornis inornatus.
